Pyridoxine 5'-phosphate biosynthesis in Paraburkholderia acidisoli

Class: Cofactor biosynthesis. Proteins placed by automatic annotation (unreviewed entries).

Sub-pathway: pyridoxine 5'-phosphate from D-erythrose 4-phosphate
Step 3 of 5: phosphoserine transaminase (EC 2.6.1.52). Genes: serC (FAZ98_09825, A0A7Z2GID3)
  4-(phosphooxy)-L-threonine + 2-oxoglutarate = (R)-3-hydroxy-2-oxo-4-phosphooxybutanoate + L-glutamate [RHEA:16573]
  O-phospho-L-serine + 2-oxoglutarate = 3-phosphooxypyruvate + L-glutamate [RHEA:14329]
Step 4 of 5: 4-hydroxythreonine-4-phosphate dehydrogenase (EC 1.1.1.262). Genes: pdxA (FAZ98_11600, A0A7Z2GIF1)
  4-(phosphooxy)-L-threonine + NAD(+) = 3-amino-2-oxopropyl phosphate + CO2 + NADH [RHEA:32275]
Step 5 of 5: pyridoxine 5'-phosphate synthase (EC 2.6.99.2). Genes: pdxJ (FAZ98_09270, A0A7Z2GHH8)
  3-amino-2-oxopropyl phosphate + 1-deoxy-D-xylulose 5-phosphate = pyridoxine 5'-phosphate + phosphate + 2 H2O + H(+) [RHEA:15265]
